Organism: Chitinophaga rupis. Proteins placed by automatic annotation (unreviewed entries).

Sub-pathway: L-homocysteine from S-adenosyl-L-homocysteine
Step 1 of 1: adenosylhomocysteinase (EC 3.13.2.1). Genes: ahcY (SAMN04488505_103510, A0A1H7VZN0)
  S-adenosyl-L-homocysteine + H2O = L-homocysteine + adenosine [RHEA:21708]

Pathway: L-homocysteine biosynthesis (amino-acid biosynthesis) in Chitinophaga rupis.
